Protein biosynthesis > ribosome biogenesis > large ribosomal subunit (LSU) > LSU processome > pre-60S ribosomal subunit nuclear assembly > PES-BOP1-WDR12 (PeBoW) complex > component PES
Daucus carota, MapMan bin assignment (PLAZA 5.0)

Identifier: 17.1.2.2.1.10.1
Parent bin: Protein biosynthesis > ribosome biogenesis > large ribosomal subunit (LSU) > LSU processome > pre-60S ribosomal subunit nuclear assembly > PES-BOP1-WDR12 (PeBoW) complex

Genes assigned to this bin (1):
- DCAR_021719
